# Cell wall organisation > Casparian strip formation > lignin polymerization scaffold protein (CASP)

Organism: Zostera marina
Source: MapMan bin assignment (PLAZA 5.0)

Genes assigned to this bin (2):
- Zosma04g19610
- Zosma01g33720

Identifier: 21.10.3
Parent bin: Cell wall organisation > Casparian strip formation
